Selenocompound metabolism - Sphingomonas nostoxanthinifaciens
KEGG pathway snos00450
Organism: Sphingomonas nostoxanthinifaciens (Prokaryotes > Bacteria > Alphaproteobacteria > Sphingomonas)
Genes are placed on KEGG's reference pathway by orthology. The organism may not use every step.
Class: Metabolism > Metabolism of other amino acids

## Reactions
L-Selenocysteine => L-Alanine + Hydrogen selenide. L-Selenocysteine + Reduced acceptor <=> Hydrogen selenide + L-Alanine + Acceptor (R03599, EC 4.4.1.16). Catalysed by cysteine desulfurase / selenocysteine lyase: K8P63_20110.
Selenate => Adenylyl selenate. ATP + Selenate <=> Diphosphate + Adenylyl selenate (R04929, EC 2.7.7.4). Catalysed by bifunctional enzyme CysN/CysC: cysN (K8P63_01430); sulfate adenylyltransferase subunit 2: cysD (K8P63_01425).
L-Selenocystathionine => Selenohomocysteine. L-Selenocystathionine + H2O <=> Selenohomocysteine + Ammonia + Pyruvate (R04941, EC 4.4.1.13). Catalysed by cysteine-S-conjugate beta-lyase: metC (K8P63_16845).
Selenohomocysteine => L-Selenomethionine. Selenohomocysteine + 5-Methyltetrahydropteroyltri-L-glutamate <=> L-Selenomethionine + Tetrahydropteroyltri-L-glutamate (R09365, EC 2.1.1.13, 2.1.1.14). Catalysed by 5-methyltetrahydrofolate--homocysteine methyltransferase: K8P63_10100, metH (K8P63_10105); 5-methyltetrahydropteroyltriglutamate--homocysteine methyltransferase: metE (K8P63_02210).
L-Selenomethionine => Methaneselenol. L-Selenomethionine + H2O <=> Methaneselenol + Ammonia + 2-Oxobutanoate (R04770, EC 4.4.1.11). Catalysed by methionine-gamma-lyase: K8P63_00150.
L-Selenomethionine => Selenomethionyl-tRNA(Met). ATP + L-Selenomethionine + tRNA(Met) <=> AMP + Diphosphate + Selenomethionyl-tRNA(Met) (R04773, EC 6.1.1.10). Catalysed by methionyl-tRNA synthetase: metG (K8P63_10295).
Selenite => Hydrogen selenide. Hydrogen selenide + 3 NADP+ + 3 H2O <=> Selenite + 3 NADPH + 5 H+ (R03596, EC 1.8.1.9). Catalysed by thioredoxin reductase (NADPH): K8P63_06005, K8P63_12730, trxB (K8P63_16305).
Methylselenic acid => Methaneselenol. 2 NADPH + 2 H+ + Methylselenic acid <=> 2 NADP+ + 2 H2O + Methaneselenol (R09372, EC 1.8.1.9). Catalysed by thioredoxin reductase (NADPH): K8P63_06005, K8P63_12730, trxB.

## Compounds on the reference map, across all species
Protein; L-Alanine; Hydrogen selenide; Dimethyl selenide; Selenophosphoric acid; L-Selenomethionine; Selenomethionyl-tRNA(Met); Selenite; Adenylyl selenate; L-Selenocysteine; Se-Methyl-L-selenocysteine; Se-Methylselenomethionine; gamma-Glutamyl-Se-methylselenocysteine; Selenate; Selenohomocysteine; L-Selenocystathionine; Methaneselenol; L-Seryl-tRNA(Sec); L-Selenocysteinyl-tRNA(Sec); O-Phosphoseryl-tRNA(Sec); Selenodiglutathione; Glutathioselenol; Trimethylselenonium; 1-Methylseleno-N-acetyl-D-galactosamine; Methylselenic acid; Methylselenopyruvate; Methylselenocysteine Se-oxide
